Ectonucleoside triphosphate diphosphohydrolase 5 (Entpd5, UniProt Q6P6S9)

Organism: Rattus norvegicus
EC: 3.6.1.6; 3.6.1.42

Function:
Uridine diphosphatase (UDPase) that promotes protein N-glycosylation and ATP level regulation. UDP hydrolysis promotes protein N-glycosylation and folding in the endoplasmic reticulum, as well as elevated ATP consumption in the cytosol via an ATP hydrolysis cycle. Together with CMPK1 and AK1, constitutes an ATP hydrolysis cycle that converts ATP to AMP and results in a compensatory increase in aerobic glycolysis. The nucleotide hydrolyzing preference is GDP > IDP > UDP, but not any other nucleoside di-, mono- or triphosphates, nor thiamine pyrophosphate. Plays a key role in the AKT1-PTEN signaling pathway by promoting glycolysis in proliferating cells in response to phosphoinositide 3-kinase (PI3K) signaling (By similarity).

Reactions catalysed:
Guanosine diphosphate + Water => Guanosine monophosphate + Phosphate
Guanosine triphosphate + Water => Guanosine diphosphate + Phosphate
Adenosine diphosphate + Water <=> Adenosine monophosphate + Phosphoric acid
dADP + Phosphate => Deoxyadenosine triphosphate + Water